A KEGG organism pathway
Organism: Zootoca vivipara (common lizard) (Eukaryotes > Animals > Reptiles > Squamata)
Projected from a reference pathway through KEGG orthologs, so not all of it need apply to this organism.

Reaction sequence 1:
1) Palmitoyl-CoA => trans-Hexadec-2-enoyl-CoA. Palmitoyl-CoA + FAD <=> trans-Hexadec-2-enoyl-CoA + FADH2 (R01279, EC 1.3.3.6, 1.3.8.7, 1.3.8.8, 1.3.8.9). Catalysed by acyl-CoA oxidase: ACOX1 (118079851), ACOX3 (118083640); acyl-CoA dehydrogenase: ACADM (118088711); long-chain-acyl-CoA dehydrogenase: ACADL (118096645); very long chain acyl-CoA dehydrogenase: 118093983, ACADVL (118094793).
2) trans-Hexadec-2-enoyl-CoA <=> (S)-3-Hydroxyhexadecanoyl-CoA. (S)-3-Hydroxyhexadecanoyl-CoA <=> trans-Hexadec-2-enoyl-CoA + H2O (R04738, EC 4.2.1.17). Catalysed by enoyl-CoA hydratase: ECHS1 (118080273); enoyl-CoA hydratase / 3-hydroxyacyl-CoA dehydrogenase / 3,2-trans-enoyl-CoA isomerase: EHHADH (118093712); enoyl-CoA hydratase / long-chain 3-hydroxyacyl-CoA dehydrogenase: HADHA (118082904).
3) (S)-3-Hydroxyhexadecanoyl-CoA <=> 3-Oxopalmitoyl-CoA. (S)-3-Hydroxyhexadecanoyl-CoA + NAD+ <=> 3-Oxopalmitoyl-CoA + NADH + H+ (R04737, EC 1.1.1.211, 1.1.1.35). Catalysed by 3-hydroxyacyl-CoA dehydrogenase: HADH (118083337); enoyl-CoA hydratase / 3-hydroxyacyl-CoA dehydrogenase / 3,2-trans-enoyl-CoA isomerase: EHHADH; enoyl-CoA hydratase / long-chain 3-hydroxyacyl-CoA dehydrogenase: HADHA.
4) 3-Oxopalmitoyl-CoA <=> Tetradecanoyl-CoA + Acetyl-CoA. Tetradecanoyl-CoA + Acetyl-CoA <=> CoA + 3-Oxopalmitoyl-CoA (R03991, EC 2.3.1.16). Catalysed by acetyl-CoA acyltransferase 2: ACAA2 (118077071); acetyl-CoA acyltransferase: HADHB (118082903); acetyl-CoA acyltransferase 1: ACAA1 (118091860).
5) Tetradecanoyl-CoA => trans-Tetradec-2-enoyl-CoA. Tetradecanoyl-CoA + FAD <=> trans-Tetradec-2-enoyl-CoA + FADH2 (R03990, EC 1.3.3.6, 1.3.8.7, 1.3.8.8, 1.3.8.9). Catalysed by acyl-CoA oxidase: ACOX1, ACOX3; acyl-CoA dehydrogenase: ACADM; long-chain-acyl-CoA dehydrogenase: ACADL; very long chain acyl-CoA dehydrogenase: 118093983, ACADVL.
6) trans-Tetradec-2-enoyl-CoA <=> (S)-3-Hydroxytetradecanoyl-CoA. (S)-3-Hydroxytetradecanoyl-CoA <=> trans-Tetradec-2-enoyl-CoA + H2O (R04740, EC 4.2.1.17). Catalysed by enoyl-CoA hydratase: ECHS1; enoyl-CoA hydratase / 3-hydroxyacyl-CoA dehydrogenase / 3,2-trans-enoyl-CoA isomerase: EHHADH; enoyl-CoA hydratase / long-chain 3-hydroxyacyl-CoA dehydrogenase: HADHA.
7) (S)-3-Hydroxytetradecanoyl-CoA <=> 3-Oxotetradecanoyl-CoA. (S)-3-Hydroxytetradecanoyl-CoA + NAD+ <=> 3-Oxotetradecanoyl-CoA + NADH (R04739, EC 1.1.1.211, 1.1.1.35). Catalysed by 3-hydroxyacyl-CoA dehydrogenase: HADH; enoyl-CoA hydratase / 3-hydroxyacyl-CoA dehydrogenase / 3,2-trans-enoyl-CoA isomerase: EHHADH; enoyl-CoA hydratase / long-chain 3-hydroxyacyl-CoA dehydrogenase: HADHA.
8) 3-Oxotetradecanoyl-CoA <=> Lauroyl-CoA + Acetyl-CoA. Lauroyl-CoA + Acetyl-CoA <=> CoA + 3-Oxotetradecanoyl-CoA (R03858, EC 2.3.1.16). Catalysed by acetyl-CoA acyltransferase 2: ACAA2; acetyl-CoA acyltransferase: HADHB; acetyl-CoA acyltransferase 1: ACAA1.
9) Lauroyl-CoA => 2-trans-Dodecenoyl-CoA. Lauroyl-CoA + FAD <=> 2-trans-Dodecenoyl-CoA + FADH2 (R03857, EC 1.3.3.6, 1.3.8.7, 1.3.8.8). Catalysed by acyl-CoA oxidase: ACOX1, ACOX3; acyl-CoA dehydrogenase: ACADM; long-chain-acyl-CoA dehydrogenase: ACADL.
10) 2-trans-Dodecenoyl-CoA <=> (S)-3-Hydroxydodecanoyl-CoA. (S)-3-Hydroxydodecanoyl-CoA <=> 2-trans-Dodecenoyl-CoA + H2O (R04170, EC 4.2.1.17). Catalysed by enoyl-CoA hydratase: ECHS1; enoyl-CoA hydratase / 3-hydroxyacyl-CoA dehydrogenase / 3,2-trans-enoyl-CoA isomerase: EHHADH; enoyl-CoA hydratase / long-chain 3-hydroxyacyl-CoA dehydrogenase: HADHA.
11) (S)-3-Hydroxydodecanoyl-CoA <=> 3-Oxododecanoyl-CoA. (S)-3-Hydroxydodecanoyl-CoA + NAD+ <=> 3-Oxododecanoyl-CoA + NADH + H+ (R04741, EC 1.1.1.211, 1.1.1.35). Catalysed by 3-hydroxyacyl-CoA dehydrogenase: HADH; enoyl-CoA hydratase / 3-hydroxyacyl-CoA dehydrogenase / 3,2-trans-enoyl-CoA isomerase: EHHADH; enoyl-CoA hydratase / long-chain 3-hydroxyacyl-CoA dehydrogenase: HADHA.
12) 3-Oxododecanoyl-CoA <=> Decanoyl-CoA + Acetyl-CoA. Decanoyl-CoA + Acetyl-CoA <=> CoA + 3-Oxododecanoyl-CoA (R04742, EC 2.3.1.16). Catalysed by acetyl-CoA acyltransferase 2: ACAA2; acetyl-CoA acyltransferase: HADHB; acetyl-CoA acyltransferase 1: ACAA1.
13) Decanoyl-CoA => trans-Dec-2-enoyl-CoA. Decanoyl-CoA + FAD <=> trans-Dec-2-enoyl-CoA + FADH2 (R04754, EC 1.3.3.6, 1.3.8.7, 1.3.8.8). Catalysed by acyl-CoA oxidase: ACOX1, ACOX3; acyl-CoA dehydrogenase: ACADM; long-chain-acyl-CoA dehydrogenase: ACADL.
14) trans-Dec-2-enoyl-CoA <=> (S)-Hydroxydecanoyl-CoA. (S)-Hydroxydecanoyl-CoA <=> trans-Dec-2-enoyl-CoA + H2O (R04744, EC 4.2.1.17). Catalysed by enoyl-CoA hydratase: ECHS1; enoyl-CoA hydratase / 3-hydroxyacyl-CoA dehydrogenase / 3,2-trans-enoyl-CoA isomerase: EHHADH; enoyl-CoA hydratase / long-chain 3-hydroxyacyl-CoA dehydrogenase: HADHA.
15) (S)-Hydroxydecanoyl-CoA <=> 3-Oxodecanoyl-CoA. (S)-Hydroxydecanoyl-CoA + NAD+ <=> 3-Oxodecanoyl-CoA + NADH + H+ (R04743, EC 1.1.1.211, 1.1.1.35). Catalysed by 3-hydroxyacyl-CoA dehydrogenase: HADH; enoyl-CoA hydratase / 3-hydroxyacyl-CoA dehydrogenase / 3,2-trans-enoyl-CoA isomerase: EHHADH; enoyl-CoA hydratase / long-chain 3-hydroxyacyl-CoA dehydrogenase: HADHA.
16) 3-Oxodecanoyl-CoA <=> Octanoyl-CoA + Acetyl-CoA. Octanoyl-CoA + Acetyl-CoA <=> CoA + 3-Oxodecanoyl-CoA (R03778, EC 2.3.1.16). Catalysed by acetyl-CoA acyltransferase 2: ACAA2; acetyl-CoA acyltransferase: HADHB; acetyl-CoA acyltransferase 1: ACAA1.
17) Octanoyl-CoA => trans-Oct-2-enoyl-CoA. Octanoyl-CoA + FAD <=> trans-Oct-2-enoyl-CoA + FADH2 (R03777, EC 1.3.3.6, 1.3.8.7, 1.3.8.8). Catalysed by acyl-CoA oxidase: ACOX1, ACOX3; acyl-CoA dehydrogenase: ACADM; long-chain-acyl-CoA dehydrogenase: ACADL.
18) trans-Oct-2-enoyl-CoA <=> (S)-3-Hydroxyoctanoyl-CoA. (S)-3-Hydroxyoctanoyl-CoA <=> trans-Oct-2-enoyl-CoA + H2O (R04746, EC 4.2.1.17). Catalysed by enoyl-CoA hydratase: ECHS1; enoyl-CoA hydratase / 3-hydroxyacyl-CoA dehydrogenase / 3,2-trans-enoyl-CoA isomerase: EHHADH; enoyl-CoA hydratase / long-chain 3-hydroxyacyl-CoA dehydrogenase: HADHA.
19) (S)-3-Hydroxyoctanoyl-CoA <=> 3-Oxooctanoyl-CoA. (S)-3-Hydroxyoctanoyl-CoA + NAD+ <=> 3-Oxooctanoyl-CoA + NADH + H+ (R04745, EC 1.1.1.211, 1.1.1.35). Catalysed by 3-hydroxyacyl-CoA dehydrogenase: HADH; enoyl-CoA hydratase / 3-hydroxyacyl-CoA dehydrogenase / 3,2-trans-enoyl-CoA isomerase: EHHADH; enoyl-CoA hydratase / long-chain 3-hydroxyacyl-CoA dehydrogenase: HADHA.
20) 3-Oxooctanoyl-CoA <=> Hexanoyl-CoA + Acetyl-CoA. Hexanoyl-CoA + Acetyl-CoA <=> CoA + 3-Oxooctanoyl-CoA (R04747, EC 2.3.1.16). Catalysed by acetyl-CoA acyltransferase 2: ACAA2; acetyl-CoA acyltransferase: HADHB; acetyl-CoA acyltransferase 1: ACAA1.
21) Hexanoyl-CoA => trans-Hex-2-enoyl-CoA. Hexanoyl-CoA + FAD <=> trans-Hex-2-enoyl-CoA + FADH2 (R04751, EC 1.3.3.6, 1.3.8.1, 1.3.8.5, 1.3.8.7, 1.3.8.8). Catalysed by acyl-CoA oxidase: ACOX1, ACOX3; butyryl-CoA dehydrogenase: ACADS (118075800); acyl-CoA dehydrogenase: ACADM; long-chain-acyl-CoA dehydrogenase: ACADL; short-chain 2-methylacyl-CoA dehydrogenase: ACADSB (118096516).
22) trans-Hex-2-enoyl-CoA <=> (S)-Hydroxyhexanoyl-CoA. (S)-Hydroxyhexanoyl-CoA <=> trans-Hex-2-enoyl-CoA + H2O (R04749, EC 4.2.1.17). Catalysed by enoyl-CoA hydratase: ECHS1; enoyl-CoA hydratase / 3-hydroxyacyl-CoA dehydrogenase / 3,2-trans-enoyl-CoA isomerase: EHHADH; enoyl-CoA hydratase / long-chain 3-hydroxyacyl-CoA dehydrogenase: HADHA.
23) (S)-Hydroxyhexanoyl-CoA <=> 3-Oxohexanoyl-CoA. (S)-Hydroxyhexanoyl-CoA + NAD+ <=> 3-Oxohexanoyl-CoA + NADH + H+ (R04748, EC 1.1.1.211, 1.1.1.35). Catalysed by 3-hydroxyacyl-CoA dehydrogenase: HADH; enoyl-CoA hydratase / 3-hydroxyacyl-CoA dehydrogenase / 3,2-trans-enoyl-CoA isomerase: EHHADH; enoyl-CoA hydratase / long-chain 3-hydroxyacyl-CoA dehydrogenase: HADHA.
24) 3-Oxohexanoyl-CoA <=> Butanoyl-CoA + Acetyl-CoA. Acetyl-CoA + Butanoyl-CoA <=> CoA + 3-Oxohexanoyl-CoA (R01177, EC 2.3.1.16, 2.3.1.9). Catalysed by acetyl-CoA C-acetyltransferase: ACAT2 (118081961), ACAT1 (118085772); acetyl-CoA acyltransferase 2: ACAA2; acetyl-CoA acyltransferase: HADHB; acetyl-CoA acyltransferase 1: ACAA1.
25) Butanoyl-CoA => Crotonoyl-CoA. Butanoyl-CoA + FAD <=> FADH2 + Crotonoyl-CoA (R01175, EC 1.3.3.6, 1.3.8.1, 1.3.8.7). Catalysed by acyl-CoA oxidase: ACOX1, ACOX3; butyryl-CoA dehydrogenase: ACADS; acyl-CoA dehydrogenase: ACADM; short-chain 2-methylacyl-CoA dehydrogenase: ACADSB.
26) Crotonoyl-CoA <=> (S)-3-Hydroxybutanoyl-CoA. (S)-3-Hydroxybutanoyl-CoA <=> Crotonoyl-CoA + H2O (R03026, EC 4.2.1.17). Catalysed by enoyl-CoA hydratase: ECHS1; enoyl-CoA hydratase / 3-hydroxyacyl-CoA dehydrogenase / 3,2-trans-enoyl-CoA isomerase: EHHADH; enoyl-CoA hydratase / long-chain 3-hydroxyacyl-CoA dehydrogenase: HADHA.
27) (S)-3-Hydroxybutanoyl-CoA <=> Acetoacetyl-CoA. (S)-3-Hydroxybutanoyl-CoA + NAD+ <=> Acetoacetyl-CoA + NADH + H+ (R01975, EC 1.1.1.35). Catalysed by 3-hydroxyacyl-CoA dehydrogenase: HADH; enoyl-CoA hydratase / 3-hydroxyacyl-CoA dehydrogenase / 3,2-trans-enoyl-CoA isomerase: EHHADH.
28) Acetoacetyl-CoA <=> Acetyl-CoA. 2 Acetyl-CoA <=> CoA + Acetoacetyl-CoA (R00238, EC 2.3.1.16, 2.3.1.9). Catalysed by acetyl-CoA C-acetyltransferase: ACAT2, ACAT1; acetyl-CoA acyltransferase 2: ACAA2; acetyl-CoA acyltransferase: HADHB; acetyl-CoA acyltransferase 1: ACAA1.

Further reactions:
  Hexadecanoic acid <=> Palmitoyl-CoA. ATP + Hexadecanoic acid + CoA <=> AMP + Palmitoyl-CoA + Diphosphate (R01280, EC 6.2.1.3). Catalysed by long-chain-fatty-acid---CoA ligase: ACSL6 (118080349), ACSL1 (118083393), ACSL4 (118084305), ACSL3 (118093388), ACSL5 (118093391); long-chain-fatty-acid---CoA ligase: ACSBG2 (118086381), ACSBG1 (118096292).
  L-Palmitoylcarnitine => Palmitoyl-CoA. Palmitoyl-CoA + L-Carnitine <=> CoA + L-Palmitoylcarnitine (R01923, EC 2.3.1.21). Catalysed by carnitine O-palmitoyltransferase 1, liver isoform: CPT1A (118088676), CPT1C (118094536); carnitine O-palmitoyltransferase 2: 118076851, CPT2 (118088432); carnitine O-palmitoyltransferase 1, muscle isoform: 118078395, CPT1B (118091568).
  Glutaryl-CoA => Crotonoyl-CoA. Glutaryl-CoA + FAD <=> FADH2 + Crotonoyl-CoA + CO2 (R02487, EC 1.3.8.6). Catalysed by glutaryl-CoA dehydrogenase: GCDH (118097885).
  cis,cis-3,6-Dodecadienoyl-CoA <=> trans,cis-Lauro-2,6-dienoyl-CoA (R04756, EC 5.3.3.8). Catalysed by enoyl-CoA hydratase / 3-hydroxyacyl-CoA dehydrogenase / 3,2-trans-enoyl-CoA isomerase: EHHADH; Delta3-Delta2-enoyl-CoA isomerase: ECI1 (118093103); Delta3-Delta2-enoyl-CoA isomerase: ECI2 (118090539), 118090540.
  Primary alcohol <=> Aldehyde. Primary alcohol + NAD+ <=> Aldehyde + NADH + H+ (R00623, EC 1.1.1.1). Catalysed by S-(hydroxymethyl)glutathione dehydrogenase / alcohol dehydrogenase: ADH5 (118084426); alcohol dehydrogenase 1/7: 118077582, 118083504, 118084423, 118084555, 118084556, 118084557, 118084558.
  Aldehyde <=> Fatty acid. Aldehyde + NAD+ + H2O <=> Fatty acid + NADH + H+ (R00631, EC 1.2.1.3). Catalysed by aldehyde dehydrogenase (NAD+): ALDH2 (118086996), ALDH16A1 (118094181), ALDH3A2 (118096767); aldehyde dehydrogenase family 9 member A1: ALDH9A1 (118078513); aldehyde dehydrogenase family 7 member A1: ALDH7A1 (118076849).
  Fatty acid => omega-Hydroxy fatty acid. Fatty acid + Oxygen + [Reduced NADPH---hemoprotein reductase] <=> omega-Hydroxy fatty acid + [Oxidized NADPH---hemoprotein reductase] + H2O (R01348, EC 1.14.14.80). Catalysed by long-chain fatty acid omega-monooxygenase: CYP2U1 (118083336).

Name of this pathway: Fatty acid degradation - Zootoca vivipara (common lizard)
KEGG pathway zvi00071
Class: Metabolism > Lipid metabolism

Modules complete in this genome:
  beta-Oxidation, acyl-CoA synthesis (M00086)
  beta-Oxidation (M00087)
